# Quorum sensing - Thioalkalivibrio sulfidiphilus
KEGG pathway tgr02024
Organism: Thioalkalivibrio sulfidiphilus (Prokaryotes > Bacteria > other Gammaproteobacteria > Thioalkalivibrio)
Genes are placed on KEGG's reference pathway by orthology. The organism may not use every step.
Class: Cellular Processes > Cellular community - prokaryotes

[Interactions and regulation (reference wiring, genes placed by orthology)]
- Tgr7_2496 [glrK] activates Tgr7_2494 [glrR] by phosphorylation.
- Tgr7_3057 [ACSL] is linked to Tgr7_0082 [rpfC] via cis-11-Methyl-2-dodecenoic acid.
- Tgr7_0082 [rpfC] activates Tgr7_0081 [rpfG] by phosphorylation.
- Tgr7_0083 [rpfF] is linked to Tgr7_0082 [rpfC] via cis-11-Methyl-2-dodecenoic acid.
- Tgr7_2797 [crp] induces expression of Tgr7_3054 [zur].

[Genes]
- Tgr7_0897: RNA chaperone Hfq [K03666]
- Tgr7_2877: Anthranilate synthase [K01657; EC 4.1.3.27]
- Tgr7_2801: anthranilate synthase component II [K01658; EC 4.1.3.27]
- Tgr7_0744: phospho-2-dehydro-3-deoxyheptonate aldolase [K01626; EC 2.5.1.54]
- Tgr7_2496: signal transduction histidine kinase [K07711; EC 2.7.13.3]
- Tgr7_2494: response regulator receiver protein [K07715]
- Tgr7_1884: response regulator receiver protein [K07667]
- Tgr7_1895: P-type conjugative transfer ATPase TrbB [K20527; EC 7.4.2.8]
- Tgr7_1896: Conjugal transfer protein TrbC [K20528]
- Tgr7_1897: putative conjugal transfer TrbD transmembrane protein [K20529]
- Tgr7_1898: CagE TrbE VirB component of type IV transporter system [K20530; EC 7.4.2.8]
- Tgr7_1899: P-type conjugative transfer protein TrbJ [K20266]
- Tgr7_1901: P-type conjugative transfer protein TrbL [K07344]
- Tgr7_1902: Conjugal transfer protein [K20531]
- Tgr7_1903: P-type conjugative transfer protein TrbG [K20532]
- Tgr7_1904: conjugation TrbI family protein [K20533]
- Tgr7_0083: enoyl-CoA hydratase [K13816]
- Tgr7_3057: AMP-dependent synthetase and ligase [K01897; EC 6.2.1.3]
- Tgr7_0082: Hpt sensor hybrid histidine kinase [K10715; EC 2.7.13.3]
- Tgr7_0081: two component transcriptional regulator, AraC family [K13815]
- Tgr7_2797: transcriptional regulator, Crp/Fnr family [K10914]
- Tgr7_3054: ferric uptake regulator, Fur family [K09823]
- Tgr7_1559: riboflavin biosynthesis protein RibD [K11752; EC 3.5.4.26, 1.1.1.193]
- Tgr7_0947: extracellular solute-binding protein family 5 [K02035]
- Tgr7_0948: binding-protein-dependent transport systems inner membrane component [K02033]
- Tgr7_0949: binding-protein-dependent transport systems inner membrane component [K02034]
- Tgr7_0950: ABC transporter related [K02031, K02032]
- Tgr7_3318: protein translocase subunit YidC [K03217]
- Tgr7_0229: peptidase S8 and S53 subtilisin kexin sedolisin [K14645; EC 3.4.21.-]
- Tgr7_2337: preprotein translocase subunit SecE [K03073]
- Tgr7_0985: preprotein translocase, SecG subunit [K03075]
- Tgr7_2304: preprotein translocase subunit SecY [K03076]
- Tgr7_2067: preprotein translocase, YajC subunit [K03210]
- Tgr7_0779: preprotein translocase, SecA subunit [K03070; EC 7.4.2.8]
- Tgr7_2988: signal recognition particle-docking protein FtsY [K03110]
- Tgr7_3282: preprotein translocase subunit SecB [K03071]
- Tgr7_0845: signal recognition particle protein [K03106; EC 3.6.5.4]
